Peptidoglycan recycling in Mycolicibacterium smegmatis MC2 155

Class: Cell wall biogenesis. Proteins placed by automatic annotation (unreviewed entries).

Member: anhydro-N-acetylmuramic acid kinase (EC 2.7.1.170). Genes: anmK (MSMEG_0189, A0QNW7)
  1,6-anhydro-N-acetyl-beta-muramate + ATP + H2O = N-acetyl-D-muramate 6-phosphate + ADP + H(+) [RHEA:24952]
